L-arginine biosynthesis in Flavobacterium commune

Class: Amino-acid biosynthesis. Proteins placed by automatic annotation (unreviewed entries).

Sub-pathway: N(2)-acetyl-L-ornithine from L-glutamate
Step 2 of 4: acetylglutamate kinase (EC 2.7.2.8). Genes: argB (BIW12_00440, A0A1D9P615)
  N-acetyl-L-glutamate + ATP = N-acetyl-L-glutamyl 5-phosphate + ADP [RHEA:14629]
Step 3 of 4: N-acetyl-gamma-glutamyl-phosphate reductase (EC 1.2.1.38). Genes: argC (BIW12_00410, A0A1D9P690)
  N-acetyl-L-glutamate 5-semialdehyde + phosphate + NADP(+) = N-acetyl-L-glutamyl 5-phosphate + NADPH + H(+) [RHEA:21588]

Sub-pathway: carbamoyl phosphate from bicarbonate
Step 1 of 1: carbamoyl-phosphate synthase (glutamine-hydrolyzing) (EC 6.3.5.5). Genes: carA (BIW12_03450, A0A1D9P8C7)
  hydrogencarbonate + L-glutamine + 2 ATP + H2O = carbamoyl phosphate + L-glutamate + 2 ADP + phosphate + 2 H(+) [RHEA:18633]
  L-glutamine + H2O = L-glutamate + NH4(+) [RHEA:15889]

Sub-pathway: L-arginine from L-ornithine and carbamoyl phosphate
Step 3 of 3: argininosuccinate lyase (EC 4.3.2.1). Genes: argH (BIW12_00450, A0A1D9P656)
  2-(N(omega)-L-arginino)succinate = fumarate + L-arginine [RHEA:24020]

Not placed at a step:
Member: N-succinylornithine carbamoyltransferase (EC 2.1.3.11). Genes: argF' (BIW12_00435, A0A1D9P5X8)
  N(2)-succinyl-L-ornithine + carbamoyl phosphate = N(2)-succinyl-L-citrulline + phosphate + H(+) [RHEA:25884]
Other members. Genes: BIW12_00405 (A0A1D9P650)
